Thiamine biosynthesis in Terasakiella SH-1

Genome GCF_004564135.1 (Alphaproteobacteria); 6 of 11 orthologous groups present.

- ThiC, 4-amino-2-methyl-5-hydroxymethylpyrimidine (HMP) synthase ThiC (COG0422; EC 4.1.99.17): E4K71_RS15050 (WP_135081027.1, 596 aa)
- ThiD, Hydroxymethylpyrimidine/phosphomethylpyrimidine kinase (COG0351; EC 2.7.1.49;EC 2.7.4.7): E4K71_RS02830 (WP_135076266.1, 267 aa)
- ThiS, Sulfur carrier protein ThiS (COG2104): E4K71_RS09180 (WP_135078857.1, 83 aa), E4K71_RS12255 (WP_135079974.1, 83 aa)
- ThiE, Thiamine monophosphate synthase (COG0352; EC 2.5.1.3): E4K71_RS02710 (WP_135076201.1, 205 aa), E4K71_RS15945 (WP_135081262.1, 203 aa)
- ThiI, Adenylyl- and sulfurtransferase ThiI (COG0301; EC 2.8.1.4): E4K71_RS07650 (WP_135078292.1, 497 aa)
- ThiL, Thiamine monophosphate kinase (COG0611; EC 2.7.4.16): E4K71_RS06235 (WP_135077799.1, 316 aa)
Not found in this genome: ThiG (COG2022), ThiH (COG1060), ThiM (COG2145), ThiN (COG1564), ThiR (COG1992)
